MapMan bin: Protein modification > glycosylation > N-linked glycosylation > paucimannosidic N-glycan formation > beta-N-acetylhexosaminidase (HEXO)
Species: Schrenkiella parvula
Database: MapMan bin assignment (PLAZA 5.0)
Identifier: 18.1.1.7.1
Parent bin: Protein modification > glycosylation > N-linked glycosylation > paucimannosidic N-glycan formation

Genes assigned to this bin (3):
- Sp1g04440
- Sp5g07200
- Sp5g20510
